Protein glycosylation in Humibacter ginsenosidimutans

Class: Protein modification. Proteins placed by automatic annotation (unreviewed entries).

Other members. Genes: FPZ11_06930 (A0A5B8M424)
